A KEGG organism pathway
Organism: Sporolactobacillus terrae (Prokaryotes > Bacteria > Bacilli > Sporolactobacillus)
The steps and any description are KEGG's general ones. This genome's genes are matched to them by orthology.

## Reaction sequence 1
1. L-Glutamate => L-Glutamyl 5-phosphate. ATP + L-Glutamate <=> ADP + L-Glutamyl 5-phosphate (R00239, EC 2.7.2.11). Catalysed by glutamate 5-kinase: C0679_08710.
2. L-Glutamyl 5-phosphate => L-Glutamate 5-semialdehyde. L-Glutamate 5-semialdehyde + Orthophosphate + NADP+ <=> L-Glutamyl 5-phosphate + NADPH + H+ (R03313, EC 1.2.1.41). Catalysed by glutamate-5-semialdehyde dehydrogenase: C0679_08715.
3. L-Glutamate 5-semialdehyde <=> (S)-1-Pyrroline-5-carboxylate. L-Glutamate 5-semialdehyde <=> (S)-1-Pyrroline-5-carboxylate + H2O (R03314). Non-enzymatic.
4. (S)-1-Pyrroline-5-carboxylate <=> L-Proline. L-Proline + NADP+ <=> (S)-1-Pyrroline-5-carboxylate + NADPH + H+ (R01251, EC 1.5.1.2). Catalysed by pyrroline-5-carboxylate reductase: C0679_01365, proC (C0679_11985).

## Reaction sequence 2 (genes listed for only part of it)
1. L-Arginine => Agmatine. L-Arginine <=> Agmatine + CO2 (R00566, EC 4.1.1.19). Catalysed by arginine decarboxylase: C0679_03385.
2. Agmatine => Putrescine. Reaction R01157. No gene is listed for this step.
3. New starting compound: S-Adenosyl-L-methionine => S-Adenosylmethioninamine. S-Adenosyl-L-methionine + H+ <=> S-Adenosylmethioninamine + CO2 (R00178, EC 4.1.1.50). Catalysed by S-adenosylmethionine decarboxylase: C0679_03380.
4. S-Adenosylmethioninamine + Putrescine => Spermidine. S-Adenosylmethioninamine + Putrescine <=> 5'-Methylthioadenosine + Spermidine (R01920, EC 2.5.1.16). Catalysed by spermidine synthase: C0679_03390.

## Further reactions
N4-Acetylaminobutanal => 4-Acetamidobutanoate. N4-Acetylaminobutanal + NAD+ + H2O <=> 4-Acetamidobutanoate + NADH + H+ (R05050, EC 1.2.1.3). Catalysed by aldehyde dehydrogenase (NAD+): C0679_15045.
(S)-1-Pyrroline-5-carboxylate <=> L-Proline. L-Proline + NAD+ <=> (S)-1-Pyrroline-5-carboxylate + NADH + H+ (R01248, EC 1.5.1.2). Catalysed by pyrroline-5-carboxylate reductase: C0679_01365, proC.
4-Guanidinobutanamide => 4-Guanidinobutanoate. 4-Guanidinobutanamide + H2O <=> 4-Guanidinobutanoate + Ammonia (R03180, EC 3.5.1.4). Catalysed by amidase: amiE (C0679_02590), C0679_02660, C0679_02670, C0679_04180, C0679_07940.
Agmatine => N-Carbamoylputrescine. Agmatine + H2O <=> N-Carbamoylputrescine + Ammonia (R01416, EC 3.5.3.12). Catalysed by agmatine deiminase: C0679_12045.
N-Carbamoylputrescine => Putrescine. N-Carbamoylputrescine + H2O <=> Putrescine + CO2 + Ammonia (R01152, EC 3.5.1.53). Catalysed by N-carbamoylputrescine amidase: aguB (C0679_12040).
4-Aminobutyraldehyde => 4-Aminobutanoate. 4-Aminobutyraldehyde + NADP+ + H2O <=> 4-Aminobutanoate + NADPH + H+ (R01986, EC 1.2.1.3). Catalysed by aldehyde dehydrogenase (NAD+): C0679_15045.
4-Aminobutyraldehyde => 4-Aminobutanoate. 4-Aminobutyraldehyde + NAD+ + H2O <=> 4-Aminobutanoate + NADH + H+ (R02549, EC 1.2.1.3). Catalysed by aldehyde dehydrogenase (NAD+): C0679_15045.
Agmatine => N1-[(S)-3-amino-3-carboxypropyl]agmatine. N1-[(S)-3-amino-3-carboxypropyl]agmatine + NADP+ + H2O <=> Agmatine + L-Aspartate 4-semialdehyde + NADPH + H+ (R13291, EC 1.5.1.55). Catalysed by carboxyaminopropylagmatine dehydrogenase: C0679_03395.
N1-[(S)-3-amino-3-carboxypropyl]agmatine => N1-(3-Aminopropyl)agmatine. N1-[(S)-3-amino-3-carboxypropyl]agmatine <=> N1-(3-Aminopropyl)agmatine + CO2 (R13284, EC 4.1.1.127). Catalysed by carboxyaminopropylagmatine decarboxylase: nspC (C0679_03400).
Creatinine <=> Creatine. Creatinine + H2O <=> Creatine (R01884, EC 3.5.2.10). Catalysed by creatinine amidohydrolase: C0679_12225.
N-Methylhydantoin <=> N-Carbamoylsarcosine. ATP + N-Methylhydantoin + 2 H2O <=> ADP + Orthophosphate + N-Carbamoylsarcosine (R03187, EC 3.5.2.14). Catalysed by N-methylhydantoinase A: C0679_03195; N-methylhydantoinase B: C0679_03200.
L-1-Pyrroline-3-hydroxy-5-carboxylate => Hydroxyproline. Hydroxyproline + NAD+ <=> L-1-Pyrroline-3-hydroxy-5-carboxylate + NADH + H+ (R03291, EC 1.5.1.2). Catalysed by pyrroline-5-carboxylate reductase: C0679_01365, proC.
L-1-Pyrroline-3-hydroxy-5-carboxylate => Hydroxyproline. Hydroxyproline + NADP+ <=> L-1-Pyrroline-3-hydroxy-5-carboxylate + NADPH + H+ (R03293, EC 1.5.1.2). Catalysed by pyrroline-5-carboxylate reductase: C0679_01365, proC.
L-erythro-4-Hydroxyglutamate => (4R)-4-Hydroxy-2-oxoglutarate. L-erythro-4-Hydroxyglutamate + 2-Oxoglutarate <=> (4R)-4-Hydroxy-2-oxoglutarate + L-Glutamate (R05052, EC 2.6.1.1). Catalysed by aspartate aminotransferase: C0679_07900; aspartate aminotransferase: C0679_15185.
L-erythro-4-Hydroxyglutamate => (4R)-4-Hydroxy-2-oxoglutarate. D-Aspartate + (4R)-4-Hydroxy-2-oxoglutarate <=> Oxaloacetate + L-erythro-4-Hydroxyglutamate (R05053, EC 2.6.1.21). Catalysed by D-alanine transaminase: dat (C0679_04155), dat (C0679_07460).
L-Proline <=> D-Proline (R01255, EC 5.1.1.4). Catalysed by proline racemase: C0679_01840.
D-Proline => 5-Aminopentanoate. 5-Aminopentanoate <=> D-Proline (R02825, EC 1.21.4.1). Catalysed by D-proline reductase (dithiol) PrdA: prdA (C0679_01850); D-proline reductase (dithiol) PrdB: prdB (C0679_01860).
Peptide => L-Proline. Peptide + H2O <=> L-Proline + Peptide (R00135, EC 3.4.11.5). Catalysed by proline iminopeptidase: C0679_09165.

## Other genes on the map
C0679_03010: acetamidase

The pathway described above: Arginine and proline metabolism - Sporolactobacillus terrae
KEGG pathway stea00330
Class: Metabolism > Amino acid metabolism

## Modules complete in this genome
Proline biosynthesis, glutamate => proline (M00015)
